Vitamin B6 metabolism - Conexibacter woesei
KEGG pathway cwo00750
Organism: Conexibacter woesei (Prokaryotes > Bacteria > Actinomycetota > Conexibacter)
Projected from a reference pathway through KEGG orthologs, so not all of it need apply to this organism.
Class: Metabolism > Metabolism of cofactors and vitamins

Reactions
2-Oxo-3-hydroxy-4-phosphobutanoate <=> O-Phospho-4-hydroxy-L-threonine. O-Phospho-4-hydroxy-L-threonine + 2-Oxoglutarate <=> 2-Oxo-3-hydroxy-4-phosphobutanoate + L-Glutamate (R05085, EC 2.6.1.52). Catalysed by phosphoserine aminotransferase: Cwoe_0325.
Pyridoxine phosphate => Pyridoxal phosphate. Pyridoxine phosphate + Oxygen <=> Hydrogen peroxide + Pyridoxal phosphate (R00278, EC 1.4.3.5). Catalysed by pyridoxamine 5'-phosphate oxidase: Cwoe_4533.
D-Ribose 5-phosphate + D-Glyceraldehyde 3-phosphate + L-Glutamine => Pyridoxal phosphate. D-Ribose 5-phosphate + D-Glyceraldehyde 3-phosphate + L-Glutamine <=> Pyridoxal phosphate + L-Glutamate + 3 H2O + Orthophosphate (R10089, EC 4.3.3.6). Catalysed by pyridoxal 5'-phosphate synthase pdxS subunit: Cwoe_3160; pyridoxal 5'-phosphate synthase pdxT subunit: Cwoe_3161.
O-Phospho-4-hydroxy-L-threonine => 4-Hydroxy-L-threonine. O-Phospho-4-hydroxy-L-threonine + H2O <=> 4-Hydroxy-L-threonine + Orthophosphate (R05086, EC 4.2.3.1). Catalysed by threonine synthase: Cwoe_3191, Cwoe_1793.
Pyridoxine <=> Pyridoxal. Pyridoxine + NADP+ <=> Pyridoxal + NADPH + H+ (R01708, EC 1.1.1.65). Catalysed by pyridoxine 4-dehydrogenase: Cwoe_3009.
Pyridoxal <=> 4-Pyridoxolactone. Pyridoxal + NAD+ <=> 4-Pyridoxolactone + NADH + H+ (R01707, EC 1.1.1.107). Catalysed by pyridoxal 4-dehydrogenase: Cwoe_4132.
Pyridoxine <=> Pyridoxal. Pyridoxine + Oxygen <=> Pyridoxal + Hydrogen peroxide (R01711, EC 1.4.3.5). Catalysed by pyridoxamine 5'-phosphate oxidase: Cwoe_4533.
Pyridoxamine phosphate => Pyridoxal phosphate. Pyridoxamine phosphate + H2O + Oxygen <=> Pyridoxal phosphate + Ammonia + Hydrogen peroxide (R00277, EC 1.4.3.5). Catalysed by pyridoxamine 5'-phosphate oxidase: Cwoe_4533.
Pyridoxamine <=> Pyridoxal. Pyridoxamine + H2O + Oxygen <=> Pyridoxal + Ammonia + Hydrogen peroxide (R01710, EC 1.4.3.5). Catalysed by pyridoxamine 5'-phosphate oxidase: Cwoe_4533.

Modules complete in this genome
Pyridoxal phosphate biosynthesis, R5P + glyceraldehyde-3P + glutamine => pyridoxal-P (M00916)
